Protein biosynthesis > ribosome biogenesis > large ribosomal subunit (LSU) > LSU processome > pre-60S ribosomal subunit nuclear assembly > regulatory GTPase (NUG1/NSN1)
Brachypodium distachyon, MapMan bin assignment (PLAZA 5.0)

Identifier: 17.1.2.2.1.9
Parent bin: Protein biosynthesis > ribosome biogenesis > large ribosomal subunit (LSU) > LSU processome > pre-60S ribosomal subunit nuclear assembly

Genes assigned to this bin (2):
- LOC100833212 (guanine nucleotide-binding protein-like NSN1)
- LOC100844442 (guanine nucleotide-binding protein-like NSN1)
